Carbohydrate-active enzymes of one genome, by CAZy family (locus or protein name [GenBank protein]).
Glycoside Hydrolases (GH) in 12 proteins; GlycosylTransferases (GT) in 22 proteins; Carbohydrate Esterases (CE) in 3 proteins; Carbohydrate-Binding Modules (CBM) in 2 proteins

GH3
  Psal138_00046 [QGP13981.1]
  Psal138_02097 (NagZ) [QGP15964.1]
GH17
  Psal138_01224 [QGP15106.1]
GH23
  Psal138_01535 (SlT) [QGP15411.1]
GH23+CBM50+CBM50+CBM50+CBM50+CBM50
  Psal138_01703 (MltD) [QGP15578.1]
GH32
  Psal138_02238 (SacA) [QGP16105.1]
GH73
  Psal138_01287 (FlgJ) [QGP15168.1]
GH103
  Psal138_00406 (MltB) [QGP14323.1]
GHnc
  Psal138_02026 [QGP15893.1]
  Psal138_01357 [QGP15236.1]
  Psal138_01212 [QGP15095.1]
  Psal138_00806 [QGP14706.1]
GT2
  Psal138_00838 (HyaD) [QGP14737.1]
  Psal138_03107 [QGP16941.1]
  Psal138_00837 (GpgS) [QGP14736.1]
  Psal138_00112 [QGP14042.1]
  Psal138_00703 (ArnC) [QGP14606.1]
GT4
  Psal138_02775 (Mfpsa_1) [QGP16620.1]
  Psal138_02772 [QGP16619.1]
  Psal138_03104 (PimB) [QGP16938.1]
  Psal138_03105 (Mfpsa_2) [QGP16939.1]
GT9
  Psal138_00835 (RfaF) (fragment) [QGP14734.1]
  Psal138_00836 (RfaC) [QGP14735.1]
GT19
  Psal138_02475 (LpxB) [QGP16332.1]
GT28
  Psal138_00017 (MurG) [QGP13954.1]
GT30
  Psal138_00840 (WaaA) [QGP14739.1]
GT41
  Psal138_02076 [QGP15943.1]
  Psal138_01175 [QGP15058.1]
GT51
  Psal138_00140 (MrcA) [QGP14070.1]
  Psal138_00275 (MrcB) [QGP14196.1]
GT83
  Psal138_00700 (ArnT) [QGP14603.1]
GT119
  Psal138_00016 (FtsW) [QGP13953.1]
  Psal138_00405 (MrdB) [QGP14322.1]
GTnc
  Psal138_02763 (PseG) [QGP16610.1]
CE4
  Psal138_00416 (fragment) [QGP14333.1]
  Psal138_00417 (fragment) [QGP14334.1]
CE11
  Psal138_00023 (LpxC) [QGP13960.1]
CBM50
  Psal138_01877 (AmiC) [QGP15747.1]

The entry described above is Piscirickettsia salmonis Psal-138.